Organism: Flavobacterium columnare ATCC 49512. Proteins placed by automatic annotation (unreviewed entries).

Sub-pathway: chorismate from D-erythrose 4-phosphate and phosphoenolpyruvate
Step 3 of 7: 3-dehydroquinate dehydratase (EC 4.2.1.10). Genes: aroQ (FCOL_04815, G8X8G0)
  3-dehydroquinate = 3-dehydroshikimate + H2O [RHEA:21096]
Step 5 of 7: shikimate kinase (EC 2.7.1.71). Genes: aroK (FCOL_07885, G8X7R1)
  shikimate + ATP = 3-phosphoshikimate + ADP + H(+) [RHEA:13121]
Step 6 of 7: 3-phosphoshikimate 1-carboxyvinyltransferase (EC 2.5.1.19). Genes: aroA (FCOL_03415, G8X5B4)
  3-phosphoshikimate + phosphoenolpyruvate = 5-O-(1-carboxyvinyl)-3-phosphoshikimate + phosphate [RHEA:21256]
Step 7 of 7: chorismate synthase (EC 4.2.3.5). Genes: aroC (FCOL_05715, G8XAB0)
  5-O-(1-carboxyvinyl)-3-phosphoshikimate = chorismate + phosphate [RHEA:21020]

Pathway: chorismate biosynthesis (metabolic intermediate biosynthesis) in Flavobacterium columnare ATCC 49512.
